Pathway: Polyketide sugar unit biosynthesis - Crocosphaera subtropica
KEGG pathway cyt00523
Organism: Crocosphaera subtropica (Prokaryotes > Bacteria > Cyanobacteriota > Crocosphaera)
Derived from the reference map by orthology, which does not show that the pathway is active here.
Class: Metabolism > Metabolism of terpenoids and polyketides

dTDP-L-Rha biosynthesis, Glc-1P => dTDP-L-Rha (module M00793, complete in this genome)
1) D-Glucose 1-phosphate => dTDP-glucose. dTTP + D-Glucose 1-phosphate <=> Diphosphate + dTDP-glucose (R02328, EC 2.7.7.24). Catalysed by glucose-1-phosphate thymidylyltransferase: rfbA (cce_2549).
2) dTDP-glucose => dTDP-4-oxo-6-deoxy-D-glucose. dTDP-glucose <=> dTDP-4-oxo-6-deoxy-D-glucose + H2O (R06513, EC 4.2.1.46). Catalysed by dTDP-glucose 4,6-dehydratase: rfbB1 (cce_0619).
3) dTDP-4-oxo-6-deoxy-D-glucose <=> dTDP-4-dehydro-beta-L-rhamnose (R06514, EC 5.1.3.13). Catalysed by dTDP-4-dehydrorhamnose 3,5-epimerase: rfbC (cce_1730).
4) dTDP-4-dehydro-beta-L-rhamnose => dTDP-L-rhamnose. dTDP-L-rhamnose + NADP+ <=> dTDP-4-dehydro-beta-L-rhamnose + NADPH + H+ (R02777, EC 1.1.1.133). Catalysed by dTDP-4-dehydrorhamnose reductase: cce_0152, rfbD (cce_2548).

Compounds on the reference map, across all species
D-Glucose 1-phosphate; dTDP-4-dehydro-beta-L-rhamnose; dTDP-glucose; dTDP-6-deoxy-beta-L-talose; dTDP-L-rhamnose; dTDP-4-amino-4,6-dideoxy-D-glucose; dTDP-D-glucuronate; dTDP-3,4-dioxo-2,6-dideoxy-D-glucose; dTDP-D-fucose; dTDP-4-dimethylamino-4,6-dideoxy-5-C-methyl-D-allose; dTDP-4-oxo-5-C-methyl-L-rhamnose; dTDP-4-amino-4,6-dideoxy-5-C-methyl-D-allose; dTDP-4-oxo-6-deoxy-D-glucose; dTDP-3-oxo-6-deoxy-D-glucose; dTDP-3-oxo-4,6-dideoxy-D-glucose; dTDP-3-amino-3,4,6-trideoxy-D-glucose; dTDP-D-desosamine; dTDP-6-deoxy-D-allose; dTDP-3-methyl-4-oxo-2,6-dideoxy-L-allose; dTDP-L-mycarose; Maltol; dTDP-L-megosamine; dTDP-L-olivose; dTDP-L-oleandrose; dTDP-4-oxo-2,6-dideoxy-D-glucose; dTDP-3-amino-3,6-dideoxy-D-glucose; dTDP-4-oxo-6-deoxy-D-allose; dTDP-4-oxo-2,6-dideoxy-L-mannose; dTDP-4-oxo-2,6-dideoxy-D-allose; dTDP-D-mycaminose; dTDP-3-amino-2,3,6-trideoxy-4-keto-D-glucose; dTDP-5-dimethyl-L-lyxose; dTDP-3-oxo-2,6-dideoxy-D-glucose; dTDP-2,6-dideoxy-D-kanosamine; dTDP-D-angolosamine; dTDP-4-oxo-2,3,6-trideoxy-D-glucose; dTDP-4-amino-2,3,4,6-tetradeoxy-D-glucose; dTDP-D-forosamine; dTDP-3-methyl-4-oxo-2,6-dideoxy-D-glucose; dTDP-3-amino-3,6-dideoxy-alpha-D-galactopyranose; dTDP-3-dimethylamino-3,6-dideoxy-alpha-D-galactopyranose; dTDP-3-dehydro-6-deoxy-alpha-D-galactopyranose; dTDP-3-acetamido-3,6-dideoxy-alpha-D-galactopyranose; dTDP-alpha-D-fucofuranose; dTDP-3-O-methyl-4-oxo-2,6-dideoxy-L-mannose; dTDP-3-N,N-dimethylamino-2,3,6-trideoxy-4-keto-D-glucose; dTDP-3-N,N-dimethylamino-4-oxo-2,3,6-trideoxy-L-allose; dTDP-4-hydroxyamino-4,6-dideoxy-alpha-D-glucose; dTDP-4-deoxy-4-thio-alpha-D-digitoxose; dTDP-3-O-methyl-beta-L-rhamnose; dTDP-4-oxo-alpha-D-xylose; dTDP-4-oxo-2-deoxy-alpha-D-pentos-2-ene; dTDP-4-oxo-2-deoxy-beta-L-xylose; dTDP-4-amino-2,4-dideoxy-beta-L-xylose; dTDP-4-methylamino-2,4-dideoxy-beta-L-xylose; dTDP-4-ethylamino-3-O-methyl-2,4-dideoxy-L-threo-pentopyranose; dTDP-3-methyl-4-oxo-alpha-D-ribopyranose; dTDP-madurosamine

Modules complete in this genome
  dTDP-L-Rha biosynthesis, Glc-1P => dTDP-L-Rha (M00793)

Related pathways
  Novobiocin biosynthesis; Amino sugar and nucleotide sugar metabolism; Streptomycin biosynthesis
